A KEGG organism pathway
Organism: Clavispora lusitaniae CBS 6936 (Eukaryotes > Fungi > Ascomycetes > Pichiomycetes)
Derived from the reference map by orthology, which does not show that the pathway is active here.

Interactions and regulation (reference wiring, genes placed by orthology)
  A9F13_14g00418 [DRS2] binds A9F13_09g00770 [TMEM30]/A9F13_14g00979 [TMEM30].
  A9F13_14g00418 [DRS2] changes state to Phosphatidylserine.
  A9F13_19g00836 [RAB5B] binds A9F13_02g00297 [VPS3] group (A9F13_02g00297 [VPS3], A9F13_06g01452 [VPS8], A9F13_01g00550 [VPS11], A9F13_06g02222 [VPS16], A9F13_03g02794 [VPS18], A9F13_02g02200 [VPS33A]).
  A9F13_05g02464 [DUSP2S] inhibits A9F13_06g03003 [ERK]/A9F13_23g00495 [ERK].
  A9F13_07g03201 [PQLC2] group (A9F13_07g03201 [PQLC2], A9F13_07g03762 [PQLC2], A9F13_12g01771 [PQLC2], A9F13_15g00946 [PQLC2]) changes state to L-Arginine.
  A9F13_01g00550 [VPS11] group (A9F13_01g00550 [VPS11], A9F13_06g02222 [VPS16], A9F13_03g02794 [VPS18], A9F13_02g02200 [VPS33A], A9F13_20g00726 [VPS39], A9F13_05g00506 [VPS41]) binds A9F13_04g00528 [RAB7A]/A9F13_15g01617 [RAB7A].

Genes
  A9F13_01g02827: putative sphinganine kinase [K04718; EC 2.7.1.91]
  A9F13_06g03003: putative mitogen-activated protein kinase [K04371; EC 2.7.11.24]
  A9F13_23g00495: putative mitogen-activated protein kinase [K04371; EC 2.7.11.24]
  A9F13_02g04202: putative mitogen-activated protein kinase [K04441; EC 2.7.11.24]
  A9F13_05g02464: putative tyrosine/serine/threonine protein phosphatase [K04459; EC 3.1.3.16, 3.1.3.48]
  A9F13_14g00418: putative phospholipid-transporting ATPase [K14802; EC 7.6.2.1]
  A9F13_09g00770: putative aminophospholipid translocase regulatory protein [K26935]
  A9F13_14g00979: putative alkylphosphocholine resistance protein [K26935]
  A9F13_29g00264: putative Rho family GTPase [K04392]
  A9F13_19g00836: putative Rab family GTPase [K07888]
  A9F13_02g00297: putative CORVET complex subunit [K20177]
  A9F13_06g01452: putative CORVET complex membrane-binding subunit [K20178]
  A9F13_01g00550: putative tethering complex subunit [K20179]
  A9F13_06g02222: putative tethering complex subunit [K20180]
  A9F13_03g02794: putative vacuolar membrane protein [K20181]
  A9F13_02g02200: putative tethering complex ATP-binding subunit [K20182]
  A9F13_20g00726: putative vacuolar carboxypeptidase Y [K20183]
  A9F13_05g00506: putative vacuolar protein sorting-associated protein [K20184]
  A9F13_04g00528: putative GTP-binding protein YPT7 [K07897; EC 3.6.5.2]
  A9F13_15g01617: putative Rab family GTPase [K07897; EC 3.6.5.2]
  A9F13_07g03201: hypothetical protein [K23678]
  A9F13_07g03762: putative vacuolar amino acid transporter [K23678]
  A9F13_12g01771: putative vacuolar amino acid transporter [K23678]
  A9F13_15g00946: putative cationic amino acid transporter [K23678]
  A9F13_07g00748: putative arginase [K01476; EC 3.5.3.1]
  A9F13_09g00143: putative ornithine decarboxylase [K01581; EC 4.1.1.17]
  A9F13_16g01001: putative cytochrome b-c1 complex subunit [K00411; EC 7.1.1.8]
  A9F13_01g07568: putative sterol esterase [K01052; EC 3.1.1.13]

This pathway is Efferocytosis - Clavispora lusitaniae CBS 6936.
KEGG pathway clus04148
Class: Cellular Processes > Transport and catabolism
